3-phosphoinositide degradation (part 4 of 4)

Organism: Homo sapiens
Source: HumanCyc 17.1
This pathway was predicted computationally in this organism.

Reactions in order (part 4 of 4):
7. H2O + a 1-phosphatidyl-1D-myo-inositol 4-phosphate => phosphate + an L-1-phosphatidyl-inositol (EC 3.1.3.-; RXN-10961)
   enzyme: phosphatidylinositol 4-phosphate 4-phosphatase, encoded by SACM1L; located in endoplasmic reticulum membrane; evidence: experimental, PMID 14527956. Note: The mammalian counterpart of the yeast SAC1 gene was initially identified in rat [PMID 10887188]. The rat enzyme is a ubiquitously expressed 65-kDa integral membrane protein of the endoplasmic reticulum. The human gene has been localized within the common eliminated region 1 (C3CER1) in 3p21.3 [PMID 11352561]. The Human cDNA was amplified from brain mRNA library and used to generate a GST fusion construct. The recombinant protein was expressed in S. pombe and purified [PMID 14527956]. The human gene was able to complement a yeast Sac1 mutant, and catalyzed in vitro the same reactions as the yeast protein. It was shown that the human protein binds in vivo to the coatomer I (COPI) complex. Mutant version of the protein, which lacked either the phosphatase function or a putative COPI interaction signal, accumulated in the Golgi apparatus [PMID 14527956].
   follows step 5
8. a 1-phosphatidyl-1D-myo-inositol 3,4-bisphosphate + H2O => phosphate + a 1-phosphatidyl-1D-myo-inositol 3-phosphate (EC 3.1.3.66; 3.1.3.66-RXN)
   enzyme: phosphatidylinositol-3,4-bisphosphate 4-phosphatase, encoded by INPP4A; evidence: experimental, PMID 8132601. Note: Inositol polyphosphate 4-phosphatases are enzymes involved in the regulation of PI3K signaling. They are Mg2+-independent phosphatases that catalyze the hydrolysis of the D-4 position phosphoester of the second messenger a 1-phosphatidyl-1D-myo-inositol 3,4-bisphosphate, as well as the inositol sugars D-myo-inositol (3,4)-bisphosphate and D-myo-inositol (1,3,4)-trisphosphate. The rate with a 1-phosphatidyl-1D-myo-inositol 3,4-bisphosphate is 120 fold greater than with D-myo-inositol (3,4)-bisphosphate, and 900 fold greater than with D-myo-inositol (1,3,4)-trisphosphate [PMID 8132601]. Two forms of the enzyme, encoded by HS00551 and HS03227, are known in mammals, and share 37% amino acid identity. The two forms, known as type I and II, exist in several alternatively spliced forms that are either hydrophilic (IP4P Ia and IP4P IIa) or hydrophobic (IP4P Ib and IP4P IIb) [PMID 9295334, 11485317]. The mammalian type I inositol-polyphosphate 4-phosphatase, which is a monomeric protein of 110 kDa, was originally purified and characterized from calf brain [PMID 2153145] and later from rat brain [PMID 8132601]. The amino acid sequence of the enzyme from rat brain was obtained, and the sequence was used for identification of both the rat and the human genes, which are 97% identical [PMID 7608176]. The rat gene is widely expressed with the highest levels of expression occurring in brain, heart, and skeletal muscle. The human HS00551 gene has been mapped to chromosome band 2q11.2 [PMID 10702694].
   enzyme: phosphatidylinositol-3,4-bisphosphate 4-phosphatase, encoded by INPP4B; evidence: experimental, PMID 9295334. Note: Inositol polyphosphate 4-phosphatases are enzymes involved in the regulation of PI3K signaling. They are Mg2+-independent phosphatases that catalyze the hydrolysis of the D-4 position phosphoester of the second messenger a 1-phosphatidyl-1D-myo-inositol 3,4-bisphosphate, as well as the inositol sugars D-myo-inositol (3,4)-bisphosphate and D-myo-inositol (1,3,4)-trisphosphate. The rate with a 1-phosphatidyl-1D-myo-inositol 3,4-bisphosphate is 120 fold greater than with D-myo-inositol (3,4)-bisphosphate, and 900 fold greater than with D-myo-inositol (1,3,4)-trisphosphate [PMID 8132601]. Two forms of the enzyme, encoded by HS00551 and HS03227, are known in mammals and share 37% amino acid identity. The two forms, known as type I and II, exist in several alternatively spliced forms that are either hydrophilic (IP4P Ia and IP4P IIa) or hydrophobic (IP4P Ib and IP4P IIb) [PMID 9295334, 11485317]. cDNAs encoding the type II enzyme have been isolated from rat and human brain cDNA libraries using a probe constructed from the type I enzyme [PMID 9295334]. A recombinant human protein was expressed in Escherichia coli and shown to hydrolyze all three 4-phosphatase substrates with enzymatic properties similar to the original enzyme. Northern blot analysis indicated that 4-phosphatase II is widely expressed with the highest levels occurring in the skeletal muscle and heart [PMID 9295334].
   follows step 1
9. H2O + a 1-phosphatidyl-1D-myo-inositol 3-phosphate => phosphate + an L-1-phosphatidyl-inositol (EC 3.1.3.64; PHOSPHATIDYLINOSITOL-3-PHOSPHATASE-RXN)
   enzyme: phosphatidylinositol-3-phosphate 3-phosphatase, encoded by MTMR3; activated by a 1-phosphatidyl-1D-myo-inositol 5-phosphate (allosteric); evidence: experimental, PMID 11676921. Note: myotubularin-related protein 3 is a member of the myotubalarin family of dual specificity protein phosphatases, which includes 14 isoforms in humans, some of which are inactive. Members of this family are dual-specificity protein phosphatases that can dephosphorylate proteins at serine, threonine, and tyrosine residues [PMID 11846405, 9736772]. MTMR3 is structurally similar to myotubularin but in addition contains a FYVE domain, a double zinc finger motif [PMID 10733931] which specifically binds phosphatidylinositol-3-phosphate as well as phosphatidylinositol-3,5-bisphosphate [PMID 11676921]. The protein has been observed to have a perinuclear, possibly membrane-bound, distribution in cells, but it has also been found free in the cytoplasm. Three transcript variants encoding three different isoforms have been found for this gene [PMID 10733931].
   enzyme: phosphatidylinositol-3-phosphate 3-phosphatase, encoded by PTEN; evidence: experimental, PMID 9593664. Note: Dephosphorylation of this producr occurred at only 20% the rate observed with 1-phosphatidyl-1D-myo-inositol 3,4,5-trisphosphate [PMID 9593664]. PTEN acts as a tumor suppressor gene through the action of its phosphatase protein product. This phosphatase is involved in the regulation of the cell cycle, preventing cells from growing and dividing too rapidly. Mutations in the gene are found in a high percentage of human tumors, and particularly in glioblastoma, melanoma, and prostate and endometrial carcinomas [PMID 12543774, 12379854, 12209607, 12203792, 12203362, 12119278, 12085208]. The enzyme catalyzes both a a dual-specificity protein phosphatase function (it dephosphorylates protein substrates phosphorylated on serine, threonine, and tyrosine residues) [PMID 9256433, 9187108] and a phosphatidylinositol-3,4,5-trisphosphate 3-phosphatase activity [PMID 9593664]. Most of the tumor-suppressive properties of Pten are dependent on its lipid phosphatase activity, which inhibits the phosphatidylinositol-3'-kinase (PI3K)/Akt signaling pathway through dephosphorylation of 1-phosphatidyl-1D-myo-inositol 3,4,5-trisphosphate [PMID 12133897]. Phosphorylation of the C-terminus by the protein kinase CK2 results in stabilization of Pten and prevents it from proteasome-mediated degradation [PMID 11035045]. The human PTEN gene maps to the chromosomal band 10q23.3
   enzyme: phosphatidylinositol-3-phosphate 3-phosphatase, encoded by MTMR14; evidence: experimental, PMID 17008356. Note: myotubularin-related protein 14 is a member of the myotubalarin family of dual specificity protein phosphatases, which includes 14 isoforms in humans, some of which are inactive. Members of this family are dual-specificity protein phosphatases that can dephosphorylate proteins at serine, threonine, and tyrosine residues [PMID 11846405, 9736772]. The HS08920 gene was found based on its homology to the MTM1 gene, encoding myotubularin [PMID 17008356]. The gene, which was originally named hJUMPY, harbored a predicted PTP/DSP domain and contained the canonical CX5R consensus present in all active PTP/DSPs such as PTP1B and in PPIn phosphatases such as HS10404. The protein efficiently dephosphorylated a 1-phosphatidyl-1D-myo-inositol 3-phosphate and 1-phosphatidyl-1D-myo-inositol 3,5-bisphosphate in vitro and ex vivo [PMID 17008356].
   enzyme: phosphatidylinositol 3-phosphate 3-phosphatase, encoded by SACM1L; located in endoplasmic reticulum membrane; evidence: experimental, PMID 14527956. Note: The mammalian counterpart of the yeast SAC1 gene was initially identified in rat [PMID 10887188]. The rat enzyme is a ubiquitously expressed 65-kDa integral membrane protein of the endoplasmic reticulum. The human gene has been localized within the common eliminated region 1 (C3CER1) in 3p21.3 [PMID 11352561]. The Human cDNA was amplified from brain mRNA library and used to generate a GST fusion construct. The recombinant protein was expressed in S. pombe and purified [PMID 14527956]. The human gene was able to complement a yeast Sac1 mutant, and catalyzed in vitro the same reactions as the yeast protein. It was shown that the human protein binds in vivo to the coatomer I (COPI) complex. Mutant version of the protein, which lacked either the phosphatase function or a putative COPI interaction signal, accumulated in the Golgi apparatus [PMID 14527956].

Genes (21): SYNJ2, PMPCA, INPP5B, INPP5F, INPP5D, OCRL, INPP5K, SYNJ1, INPPL1, PTEN, TPTE2, PIP4P2, PIP4P1, PTPMT1, INPP5E, INPP5J, SACM1L, INPP4A, INPP4B, MTMR3, MTMR14
